Organism: Flavobacterium stagni. Proteins placed by automatic annotation (unreviewed entries).

Sub-pathway: AMP from adenine
Step 1 of 1: adenine phosphoribosyltransferase (EC 2.4.2.7). Genes: apt (EQG61_12240, A0A4Q1K7L5)
  AMP + diphosphate = 5-phospho-alpha-D-ribose 1-diphosphate + adenine [RHEA:16609]

Pathway: AMP biosynthesis via salvage pathway (purine metabolism) in Flavobacterium stagni.
